# Polyamine metabolism > spermidine biosynthesis > spermine synthase

Organism: Sorghum bicolor
Source: MapMan bin assignment (PLAZA 5.0)

Genes assigned to this bin (3):
- LOC8078343 (spermine synthase)
- LOC8085223 (spermine synthase)
- LOC8058858 (spermine synthase)

Identifier: 8.2.3
Parent bin: Polyamine metabolism > spermidine biosynthesis
